Organism: Zea mays M162W
Source: MaizeGDB_E2P2_M162W E2P2 pathway table (computationally predicted pathway/genome database)

Reactions in order:
1. an NDP-α-D-glucose + D-glucopyranose <=> α,α-trehalose + a nucleoside diphosphate + H+ (EC 2.4.1.245)
   enzyme: alpha,alpha-trehalose synthase, encoded by Zm00033ab135250

Genes (1): Zm00033ab135250

The pathway described above is: trehalose biosynthesis VI

Identifier: PWY-5983
Pathway class: Trehalose Biosynthesis
Expected taxonomic range: Thermotogae; Archaea
